UDP-N-acetyl-alpha-D-glucosamine biosynthesis in Mycolicibacterium pulveris

Class: Nucleotide-sugar biosynthesis. Proteins placed by automatic annotation (unreviewed entries).

Sub-pathway: UDP-N-acetyl-alpha-D-glucosamine from N-acetyl-alpha-D-glucosamine 1-phosphate
Step 1 of 1: UDP-N-acetylglucosamine diphosphorylase (EC 2.7.7.23); glucosamine-1-phosphate N-acetyltransferase (EC 2.3.1.157). Genes: glmU (MPUL_33380, A0A7I7UMF2)
  N-acetyl-alpha-D-glucosamine 1-phosphate + UTP + H(+) = UDP-N-acetyl-alpha-D-glucosamine + diphosphate [RHEA:13509]
  alpha-D-glucosamine 1-phosphate + acetyl-CoA = N-acetyl-alpha-D-glucosamine 1-phosphate + CoA + H(+) [RHEA:13725]
